Organism: Neolewinella aurantiaca. Proteins placed by automatic annotation (unreviewed entries).

Other members. Genes: glgB (FUA23_03295, A0A5C7FJ79)

Pathway: glycogen biosynthesis (glycan biosynthesis) in Neolewinella aurantiaca.
